Pathway: Lipopolysaccharide biosynthesis - Cellulosimicrobium sp. TH-20
KEGG pathway cet00540
Organism: Cellulosimicrobium sp. TH-20 (Prokaryotes > Bacteria > Actinomycetota > Cellulosimicrobium)
Projected from a reference pathway through KEGG orthologs, so not all of it need apply to this organism.
Class: Metabolism > Glycan biosynthesis and metabolism

Reactions:
- D-glycero-beta-D-manno-Heptose 7-phosphate => D-glycero-beta-D-manno-Heptose 1,7-bisphosphate. ATP + D-glycero-beta-D-manno-Heptose 7-phosphate <=> ADP + D-glycero-beta-D-manno-Heptose 1,7-bisphosphate (R05646, EC 2.7.1.167). Catalysed by D-beta-D-heptose 7-phosphate kinase / D-beta-D-heptose 1-phosphate adenosyltransferase: B8281_11905.
- D-glycero-beta-D-manno-Heptose 1-phosphate => ADP-D-glycero-beta-D-manno-heptose. ATP + D-glycero-beta-D-manno-Heptose 1-phosphate <=> Diphosphate + ADP-D-glycero-beta-D-manno-heptose (R05644, EC 2.7.7.70). Catalysed by D-beta-D-heptose 7-phosphate kinase / D-beta-D-heptose 1-phosphate adenosyltransferase: B8281_11905.

Other genes on the map:
- B8281_11920: glycosyl transferase [K02849; EC 2.4.99.25]
